NAD(+) biosynthesis in Alkalicoccobacillus porphyridii

Class: Cofactor biosynthesis. Proteins placed by automatic annotation (unreviewed entries).

Sub-pathway: nicotinate D-ribonucleotide from nicotinate
Step 1 of 1: nicotinate phosphoribosyltransferase (EC 6.3.4.21). Genes: FN960_05570 (A0A554A0I8)
  5-phospho-alpha-D-ribose 1-diphosphate + nicotinate + ATP + H2O = nicotinate beta-D-ribonucleotide + ADP + phosphate + diphosphate [RHEA:36163]

Sub-pathway: deamido-NAD(+) from nicotinate D-ribonucleotide
Step 1 of 1: nicotinate-nucleotide adenylyltransferase (EC 2.7.7.18). Genes: nadD (FN960_10640, A0A553ZZD1), nadD (FN960_05565, A0A554A0J7)
  nicotinate beta-D-ribonucleotide + ATP + H(+) = deamido-NAD(+) + diphosphate [RHEA:22860]

Sub-pathway: NAD(+) from deamido-NAD(+) (ammonia route)
Step 1 of 1: NAD(+) synthase (EC 6.3.1.5). Genes: nadE (FN960_17930, A0A553ZV04)
  deamido-NAD(+) + NH4(+) + ATP = AMP + diphosphate + NAD(+) + H(+) [RHEA:21188]
